One subsystem of 2780086.3 (emmamglass/ProbioticsAndWomensHealth), a genome-scale metabolic model of Sandaracinobacteroides hominis: 4 reactions and 9 genes.
The model file names no subsystems; reactions are grouped by the subsystem or pathway that their identifiers have in BiGG, VMH, KEGG or MetaCyc, so a group may be only a fragment of its pathway.
Identifiers like cau:Caur_0178 are KEGG genes, often of other species, which seem to stand in for this genome's matching genes.

reaction | equation | compartment | EC | gene rule | PMID
Succinyl-CoA:citramalate CoA-transferase | S-Citramalate + Succinyl-CoA <=> L-Citramalyl-CoA + Succinate | cytosol | 2.8.3.7 | cau:Caur_0178 or goc:CXX93_02665 or rxy:Rxyl_2734 or llg:44548918_02119 or goq:ACH46_00580 or src:M271_04035 | -
Succinyl-CoA:citramalate CoA-transferase | Succinyl-CoA + Itaconate <=> Succinate + Itaconyl-CoA | cytosol | 2.8.3.20, 2.8.3.7 | goc:CXX93_02665 or rxy:Rxyl_2734 or llg:44548918_02119 or goq:ACH46_00580 or src:M271_04035 | -
Itaconate--CoA ligase (ADP-forming) | Itaconate + ATP + CoA <=> Itaconyl-CoA + ADP + Phosphate | cytosol | 6.2.1.5 | span:AWL63_01970 or sand:H3309_15975 | -
cis-Aconitate carboxy-lyase | H+ + cis-Aconitate => Itaconate + CO2 | cytosol | 4.1.1.6 | maga:Mag101_09955 | -

Genes: span:AWL63_01970, sand:H3309_15975, cau:Caur_0178, goc:CXX93_02665, rxy:Rxyl_2734, llg:44548918_02119, goq:ACH46_00580, src:M271_04035, maga:Mag101_09955

Subsystem: C5-Branched dibasic acid metabolism